A KEGG organism pathway
Organism: Psychrobacter sp. DAB_AL43B (Prokaryotes > Bacteria > other Gammaproteobacteria > Psychrobacter)
Derived from the reference map by orthology, which does not show that the pathway is active here.

## Reaction sequence 1 (genes listed for only part of it)
(1) L-Glutamate => L-Glutamyl-tRNA(Glu). tRNA(Glu) + L-Glutamate + ATP <=> L-Glutamyl-tRNA(Glu) + Diphosphate + AMP (R05578, EC 6.1.1.17). Catalysed by glutamyl-tRNA synthetase: gltX3 (DABAL43B_2683).
(2) L-Glutamyl-tRNA(Glu) => (S)-4-Amino-5-oxopentanoate. L-Glutamyl-tRNA(Glu) + NADPH + H+ <=> (S)-4-Amino-5-oxopentanoate + tRNA(Glu) + NADP+ (R04109, EC 1.2.1.70). Catalysed by glutamyl-tRNA reductase: hemA (DABAL43B_0220).
(3) (S)-4-Amino-5-oxopentanoate => 5-Aminolevulinate. 5-Aminolevulinate <=> (S)-4-Amino-5-oxopentanoate (R02272, EC 5.4.3.8). Catalysed by glutamate-1-semialdehyde 2,1-aminomutase: hemL (DABAL43B_0195).
(4) 5-Aminolevulinate => Porphobilinogen. 2 5-Aminolevulinate <=> Porphobilinogen + 2 H2O (R00036, EC 4.2.1.24). Catalysed by porphobilinogen synthase: hemB (DABAL43B_2065).
(5) Porphobilinogen => Hydroxymethylbilane. 4 Porphobilinogen + H2O <=> Hydroxymethylbilane + 4 Ammonia (R00084, EC 2.5.1.61). Catalysed by hydroxymethylbilane synthase: hemC (DABAL43B_0109).
(6) Hydroxymethylbilane => Uroporphyrinogen III. Reaction R03165. No gene is listed for this step.
(7) Uroporphyrinogen III => Coproporphyrinogen III. Uroporphyrinogen III <=> Coproporphyrinogen III + 4 CO2 (R03197, EC 4.1.1.37). Catalysed by uroporphyrinogen decarboxylase: hemE (DABAL43B_1958).
(8) Coproporphyrinogen III => Protoporphyrinogen IX. Coproporphyrinogen III + Oxygen <=> Protoporphyrinogen IX + 2 CO2 + 2 H2O (R03220, EC 1.3.3.3). Catalysed by coproporphyrinogen III oxidase: hemF (DABAL43B_0291). Alternatively: Coproporphyrinogen III + 2 S-Adenosyl-L-methionine <=> Protoporphyrinogen IX + 2 CO2 + 2 L-Methionine + 2 5'-Deoxyadenosine (R06895, EC 1.3.98.3). Catalysed by oxygen-independent coproporphyrinogen III oxidase: hemN3 (DABAL43B_2799).
(9) Protoporphyrinogen IX => Protoporphyrin. Protoporphyrinogen IX + 3 Acceptor <=> Protoporphyrin + 3 Reduced acceptor (R12605, EC 1.3.99.-). Catalysed by protoporphyrinogen IX oxidase: DABAL43B_2456.
(10) Protoporphyrin => Heme. Protoporphyrin + Fe2+ <=> Heme + 2 H+ (R00310, EC 4.98.1.1). Catalysed by protoporphyrin/coproporphyrin ferrochelatase: hemH (DABAL43B_0477).

## Reaction sequence 2 (genes listed for only part of it)
(1) L-Glutamyl-tRNA(Glu) => (S)-4-Amino-5-oxopentanoate. Reaction R04109 (hemA), as in step 2 of reaction sequence 1.
(2) (S)-4-Amino-5-oxopentanoate => 5-Aminolevulinate. Reaction R02272 (hemL), as in step 3 of reaction sequence 1.
(3) 5-Aminolevulinate => Porphobilinogen. Reaction R00036 (hemB), as in step 4 of reaction sequence 1.
(4) Porphobilinogen => Hydroxymethylbilane. Reaction R00084 (hemC), as in step 5 of reaction sequence 1.
(5) Hydroxymethylbilane => Uroporphyrinogen III. Reaction R03165. No gene is listed for this step.
(6) Uroporphyrinogen III => Precorrin 2. 2 S-Adenosyl-L-methionine + Uroporphyrinogen III <=> 2 S-Adenosyl-L-homocysteine + Precorrin 2 (R03194, EC 2.1.1.107). Catalysed by uroporphyrin-III C-methyltransferase / precorrin-2 dehydrogenase / sirohydrochlorin ferrochelatase: DABAL43B_1427.
(7) Precorrin 2 => Sirohydrochlorin. Precorrin 2 + NAD+ <=> Sirohydrochlorin + NADH + H+ (R03947, EC 1.3.1.76). Catalysed by uroporphyrin-III C-methyltransferase / precorrin-2 dehydrogenase / sirohydrochlorin ferrochelatase: DABAL43B_1427.
(8) Sirohydrochlorin => Siroheme. Siroheme + 2 H+ <=> Fe2+ + Sirohydrochlorin (R02864, EC 4.99.1.4). Catalysed by uroporphyrin-III C-methyltransferase / precorrin-2 dehydrogenase / sirohydrochlorin ferrochelatase: DABAL43B_1427.

## Further reactions
- Cob(II)yrinate a,c diamide => Adenosyl cobyrinate a,c diamide. 2 ATP + 2 Cob(II)yrinate a,c diamide + [Reduced NADPH---hemoprotein reductase] <=> 2 Triphosphate + 2 Adenosyl cobyrinate a,c diamide + [Oxidized NADPH---hemoprotein reductase] (R12184, EC 2.5.1.17). Catalysed by cob(I)alamin adenosyltransferase: btuR (DABAL43B_1194).
- N1-(5-Phospho-alpha-D-ribosyl)-5,6-dimethylbenzimidazole => alpha-Ribazole. N1-(5-Phospho-alpha-D-ribosyl)-5,6-dimethylbenzimidazole + H2O <=> alpha-Ribazole + Orthophosphate (R04594, EC 3.1.3.73). Catalysed by alpha-ribazole phosphatase: DABAL43B_1810.
- Coproporphyrin III => Fe-coproporphyrin III. Fe-coproporphyrin III + 2 H+ <=> Coproporphyrin III + Fe2+ (R11329, EC 4.99.1.9). Catalysed by protoporphyrin/coproporphyrin ferrochelatase: hemH.
- Cob(I)yrinate a,c diamide => Adenosyl cobyrinate a,c diamide. Cob(I)yrinate a,c diamide + ATP <=> Adenosyl cobyrinate a,c diamide + Triphosphate (R05220, EC 2.5.1.17). Catalysed by cob(I)alamin adenosyltransferase: btuR.
- Uroporphyrinogen I => Coproporphyrinogen I. Uroporphyrinogen I <=> Coproporphyrinogen I + 4 CO2 (R04972, EC 4.1.1.37). Catalysed by uroporphyrinogen decarboxylase: hemE.
- Fe2+ => Fe3+. Oxygen + 4 Fe2+ + 4 H+ <=> 4 Fe3+ + 2 H2O (R00078, EC 1.16.3.1). Catalysed by bacterioferritin: bfrA (DABAL43B_1440), bfrB (DABAL43B_1441).
- Cob(I)alamin => Cobamide coenzyme. ATP + Cob(I)alamin <=> Triphosphate + Cobamide coenzyme (R01492, EC 2.5.1.17). Catalysed by cob(I)alamin adenosyltransferase: btuR.
- Cobinamide => Adenosyl cobinamide. ATP + Cobinamide <=> Triphosphate + Adenosyl cobinamide (R07268, EC 2.5.1.17). Catalysed by cob(I)alamin adenosyltransferase: btuR.

## Compounds on the reference map, across all species
L-Glutamate; Heme; Glycine; L-Threonine; Cobamide coenzyme; 5-Aminolevulinate; Bilirubin; Biliverdin; Cytochrome c; Cob(II)alamin; Siroheme; Cob(I)alamin; Porphobilinogen; Aquacob(III)alamin; Hydroxymethylbilane; Uroporphyrinogen III; Protoporphyrinogen IX; Hemoglobin; Chlorophyllide; Protoporphyrin; Precorrin 2; Uroporphyrin III; 4,5-Dioxopentanoate; Cyanocobalamin; Protochlorophyllide; L-Glutamyl-tRNA(Glu); Transferrin[Fe(II)]2; Dimethylbenzimidazole; Transferrin[Fe(III)]2; (R)-1-Aminopropan-2-ol; Coproporphyrinogen III; Aminoimidazole ribotide; Magnesium protoporphyrin; (S)-4-Amino-5-oxopentanoate; D-1-Aminopropan-2-ol O-phosphate; Magnesium protoporphyrin monomethyl ester; N1-(5-Phospho-alpha-D-ribosyl)-5,6-dimethylbenzimidazole; Chlorophyll a; Chlorophyll b; Uroporphyrinogen I; Uroporphyrin I; Coproporphyrinogen I; Coproporphyrin I; Coproporphyrin III; Precorrin 3A; Cobyrinate; Cobinamide; alpha-Ribazole; Coenzyme F430; Sirohydrochlorin; Apoferritin; Apotransferrin; Oxyhemoglobin; Myoglobin; Cytochrome a; Catalase; Peroxidase; (3Z)-Phycocyanobilin; Bilirubin beta-diglucuronide; L-Urobilinogen; I-Urobilinogen; D-Urobilinogen; L-Urobilin; Urobilin; D-Urobilin; Pheophytin a; Bacteriopheophytin; (3Z)-Phycoerythrobilin; (3Z)-Phytochromobilin; Precorrin 6Y; Precorrin 6X; Hydrogenobyrinate; Precorrin 3B; Precorrin 4; Precorrin 8X; Precorrin 5; Hydrogenobyrinate a,c diamide; Cob(II)yrinate a,c diamide; Cob(I)yrinate a,c diamide; Adenosyl cobyrinate a,c diamide; Adenosyl cobyrinate hexaamide; Adenosyl cobinamide; Adenosyl cobinamide phosphate; Adenosine-GDP-cobinamide; Bacteriochlorophyll a; Bacteriochlorophyll b; Cobalt-sirohydrochlorin; Cobalt-precorrin 4; Cobalt-precorrin 6; Cobalt-dihydro-precorrin 6; Cobalt-precorrin 8; 15,16-Dihydrobiliverdin; 13(1)-Hydroxy-magnesium-protoporphyrin IX 13-monomethyl ester; 13(1)-Oxo-magnesium-protoporphyrin IX 13-monomethyl ester; Divinylprotochlorophyllide; Divinyl chlorophyllide a; Divinylchlorophyll a; Zn-Bacteriochlorophyll a; L-Threonine O-3-phosphate; Fe2+; Fe3+; Heme A; Heme O; Cobalt-precorrin 5A; Cobalt-precorrin 5B; Cobalt-precorrin 7; 7(1)-Hydroxychlorophyllide a; Chlorophyllide b; Cobalt-factor III; Pheophorbide a; Red chlorophyll catabolite; Pyropheophorbide a; Primary fluorescent chlorophyll catabolite; 7(1)-Hydroxychlorophyll a; 3-Vinylbacteriochlorophyllide a; 3-Hydroxyethylbacteriochlorophyllide a; 3-Hydroxyethylchlorophyllide a; Bacteriochlorophyllide a; Bacteriochlorophyllide b; 8-Ethyl-12-methyl-3-vinylbacteriochlorophyllide d; Bacteriochlorophyllide d; Bacteriochlorophyllide c; Bacteriochlorophyll d; Bacteriochlorophyll c; Ferritin; 5-Oxo-delta-bilirubin; Geranylgeranyl bacteriochlorophyllide a; Fe-coproporphyrin III; 8,12-Diethyl-3-vinylbacteriochlorophyllide d; 12-Ethyl-8-propyl-3-vinylbacteriochlorophyllide d; 12-Ethyl-8-isobutyl-3-vinylbacteriochlorophyllide d; 8-Ethyl-12-methylbacteriochlorophyllide d; 8,12-Diethylbacteriochlorophyllide d; 12-Ethyl-8-propylbacteriochlorophyllide d; 12-Ethyl-8-isobutylbacteriochlorophyllide d; Geranylgeranyl bacteriochlorophyllide b; Nickel-sirohydrochlorin; Nickel-sirohydrochlorin a,c-diamide; 15,17(3)-Seco-F430-17(3)-acid; Bacteriochlorophyllide e; Biliverdin-IX-delta; Biliverdin-IX-beta; 5-Hydroxybenzimidazole; 12,18-Didecarboxysiroheme; Dihydro-heme d1; Heme d1; 5-Methoxybenzimidazole; 5-Methoxy-6-methylbenzimidazole

Name of this pathway: Porphyrin metabolism - Psychrobacter sp. DAB_AL43B
KEGG pathway psyc00860
Class: Metabolism > Metabolism of cofactors and vitamins

Porphyrins are a group of chemical compounds with the backbone ring structure consisting of four linked pyrrole units. Metal complexes of porphyrins, as well as those of corrinoids with the one-carbon shorter ring structure, play important biological roles. They include iron-containing heme, magnesium-containing chlorophyll, nickel-containing coenzyme F430 and cobalt-containing cobamide (such as vitamin B12 coenzyme) as shown in this map.

## Related pathways
- Purine metabolism; Alanine, aspartate and glutamate metabolism; Glycine, serine and threonine metabolism; Riboflavin metabolism
